Lipids in Marinobacter nitratireducens AK21
Subsystem of EMBL GEMs Marinobacter nitratireducens AK21, a genome-scale metabolic model of Marinobacter nitratireducens AK21. It holds 5 reactions and 1 gene.
The model file names no subsystems; reactions are grouped by the subsystem or pathway that their identifiers have in BiGG, VMH, KEGG or MetaCyc, so a group may be only a fragment of its pathway.

1. Acetyl CoA C acyltransferase  decanoyl CoA (ACACT5r_1), EC 2.3.1.16
   Acetyl-CoA + Decanoyl CoA <=> 3-Oxododecanoyl-CoA + CoA  (cytosol)

2. Acetyl CoA C acyltransferase  dodecanoyl CoA (ACACT6r_1)
   Acetyl-CoA + Dodecanoyl CoA n C120CoA <=> 3-Oxotetradecanoyl-CoA + CoA  (cytosol)

3. Acyl CoA dehydrogenase  2 methylbutnoyl CoA (ACOAD20), EC 1.3.99.2
   O2 + 2 2-Methylbutanoyl-CoA => 2 H2O + 2 Trans-2-Methylbut-2-enoyl-CoA  (cytosol)
   Genes: WP_036131405.1

4. Acyl CoA dehydrogenase  decanoyl CoA (ACOAD4_1), EC 1.1.1, 1.3.99.3
   NAD+ + Decanoyl CoA <=> Trans-Dec-2-enoyl-CoA + H+ + NADH  (cytosol)
   Genes: WP_036131405.1

5. Acyl CoA dehydrogenase  dodecanoyl CoA (ACOAD5_1)
   NAD+ + Dodecanoyl CoA n C120CoA <=> H+ + NADH + Trans Dodec 2 enoyl CoA  (cytosol)
   Genes: WP_036131405.1